Protoporphyrin-IX biosynthesis in Kineococcus rhizosphaerae

Class: Porphyrin-containing compound metabolism. Proteins placed by automatic annotation (unreviewed entries).

Sub-pathway: 5-aminolevulinate from L-glutamyl-tRNA(Glu)
Step 1 of 2: glutamyl-tRNA reductase (EC 1.2.1.70). Genes: hemA (CLV37_104182, A0A2T0R5D8)
  (S)-4-amino-5-oxopentanoate + tRNA(Glu) + NADP(+) = L-glutamyl-tRNA(Glu) + NADPH + H(+) [RHEA:12344]
Step 2 of 2: glutamate-1-semialdehyde 2,1-aminomutase (EC 5.4.3.8). Genes: hemL (CLV37_104174, A0A2T0R5B5)
  (S)-4-amino-5-oxopentanoate = 5-aminolevulinate [RHEA:14265]

Sub-pathway: coproporphyrinogen-III from 5-aminolevulinate
Step 1 of 4: porphobilinogen synthase (EC 4.2.1.24). Genes: CLV37_104179 (A0A2T0R5C3)
  2 5-aminolevulinate = porphobilinogen + 2 H2O + H(+) [RHEA:24064]
Step 4 of 4: uroporphyrinogen decarboxylase (EC 4.1.1.37). Genes: hemE (CLV37_101577, A0A2T0RAZ2)
  uroporphyrinogen III + 4 H(+) = coproporphyrinogen III + 4 CO2 [RHEA:19865]
